Pathway: D-Amino acid metabolism - Dyadobacter chenhuakuii
KEGG pathway dyc00470
Organism: Dyadobacter chenhuakuii (Prokaryotes > Bacteria > Bacteroidota > Dyadobacter)
Projected from a reference pathway through KEGG orthologs, so not all of it need apply to this organism.
Class: Metabolism > Metabolism of other amino acids

Hydroxyproline degradation, trans-4-hydroxy-L-proline => 2-oxoglutarate (module M00948, partly present)
1. Hydroxyproline <=> cis-4-Hydroxy-D-proline (R03296, EC 5.1.1.8). Catalysed by 4-hydroxyproline epimerase: NFI80_15745.
2. cis-4-Hydroxy-D-proline => 1-Pyrroline-4-hydroxy-2-carboxylate. Reaction R11428. No gene is listed for this step.
3. 1-Pyrroline-4-hydroxy-2-carboxylate => 2,5-Dioxopentanoate. 1-Pyrroline-4-hydroxy-2-carboxylate + H2O <=> 2,5-Dioxopentanoate + Ammonia (R02280, EC 3.5.4.22). Catalysed by 1-pyrroline-4-hydroxy-2-carboxylate deaminase: NFI80_15755.
4. 2,5-Dioxopentanoate => 2-Oxoglutarate. 2,5-Dioxopentanoate + NADP+ + H2O <=> 2-Oxoglutarate + NADPH + H+ (R00264, EC 1.2.1.26). Catalysed by 2,5-dioxopentanoate dehydrogenase: NFI80_02920, NFI80_15750.

Further reactions
  cis-4-Hydroxy-D-proline => 1-Pyrroline-4-hydroxy-2-carboxylate. cis-4-Hydroxy-D-proline + Oxygen <=> 1-Pyrroline-4-hydroxy-2-carboxylate + Hydrogen peroxide (R04221, EC 1.4.3.3). Catalysed by D-amino-acid oxidase: NFI80_13505.
  D-Ornithine => 5-Amino-2-oxopentanoic acid. D-Ornithine + H2O + Oxygen <=> 5-Amino-2-oxopentanoic acid + Ammonia + Hydrogen peroxide (R02457, EC 1.4.3.3). Catalysed by D-amino-acid oxidase: NFI80_13505.
  D-Arginine => 5-Guanidino-2-oxopentanoate. D-Arginine + H2O + Oxygen <=> 5-Guanidino-2-oxopentanoate + Ammonia + Hydrogen peroxide (R02923, EC 1.4.3.3). Catalysed by D-amino-acid oxidase: NFI80_13505.
  L-Alanine <=> D-Alanine (R00401, EC 5.1.1.1). Catalysed by Alr-MurF fusion protein: NFI80_12320.
  D-Alanine => D-Alanyl-D-alanine. ATP + 2 D-Alanine <=> ADP + Orthophosphate + D-Alanyl-D-alanine (R01150, EC 6.3.2.4). Catalysed by D-alanine-D-alanine ligase: NFI80_12540.
  D-Glutamate => UDP-N-acetylmuramoyl-L-alanyl-D-glutamate. ATP + UDP-N-acetylmuramoyl-L-alanine + D-Glutamate <=> ADP + Orthophosphate + UDP-N-acetylmuramoyl-L-alanyl-D-glutamate (R02783, EC 6.3.2.9). Catalysed by UDP-N-acetylmuramoylalanine--D-glutamate ligase: murD (NFI80_19855).
  N-Acetyl-D-glutamate <=> N-Acetyl-L-glutamate (R13097, EC 5.1.1.25). Catalysed by L-Ala-D/L-Glu epimerase / N-acetyl-D-glutamate racemase: NFI80_18025.
  L-Glutamate <=> D-Glutamate (R00260, EC 5.1.1.3). Catalysed by glutamate racemase: murI (NFI80_20015).
  D-Phenylalanine => Phenylpyruvate. D-Phenylalanine + H2O + Quinone <=> Phenylpyruvate + Ammonia + Hydroquinone (R01374, EC 1.4.5.1). Catalysed by D-amino-acid dehydrogenase: NFI80_15740.
  D-Proline => 1-Pyrroline-2-carboxylate. D-Proline + Oxygen <=> 1-Pyrroline-2-carboxylate + Hydrogen peroxide (R02894, EC 1.4.3.3). Catalysed by D-amino-acid oxidase: NFI80_13505.
  LL-2,6-Diaminoheptanedioate <=> meso-2,6-Diaminoheptanedioate (R02735, EC 5.1.1.7). Catalysed by diaminopimelate epimerase: dapF (NFI80_11830).
  meso-2,6-Diaminoheptanedioate => L-Lysine. meso-2,6-Diaminoheptanedioate <=> L-Lysine + CO2 (R00451, EC 4.1.1.20). Catalysed by diaminopimelate decarboxylase: lysA (NFI80_22645).
